Pathway: alpha-Linolenic acid metabolism - Psychroserpens ponticola
KEGG pathway ppon00592
Organism: Psychroserpens ponticola (Prokaryotes > Bacteria > Bacteroidota > Psychroserpens)
The steps and any description are KEGG's general ones. This genome's genes are matched to them by orthology.
Class: Metabolism > Lipid metabolism

## Reactions
  3-Oxo-OPC8-CoA => OPC6-CoA. OPC6-CoA + Acetyl-CoA <=> CoA + 3-Oxo-OPC8-CoA (R07891, EC 2.3.1.16). Catalysed by acetyl-CoA acyltransferase: MUN68_011370.
  3-Oxo-OPC6-CoA => OPC4-CoA. OPC4-CoA + Acetyl-CoA <=> CoA + 3-Oxo-OPC6-CoA (R07895, EC 2.3.1.16). Catalysed by acetyl-CoA acyltransferase: MUN68_011370.
  3-Oxo-OPC4-CoA => (+)-7-Isojasmonic acid CoA. (+)-7-Isojasmonic acid CoA + Acetyl-CoA <=> CoA + 3-Oxo-OPC4-CoA (R07899, EC 2.3.1.16). Catalysed by acetyl-CoA acyltransferase: MUN68_011370.
